AMP biosynthesis via salvage pathway in Streptomyces morookaense

Class: Purine metabolism. Proteins placed by automatic annotation (unreviewed entries).

Sub-pathway: AMP from ADP
Step 1 of 1: adenylate kinase (EC 2.7.4.3). Genes: adk (HG542_18365, A0A7Y7B6S5)
  AMP + ATP = 2 ADP [RHEA:12973]

Sub-pathway: AMP from adenine
Step 1 of 1: adenine phosphoribosyltransferase (EC 2.4.2.7). Genes: apt (HG542_24120, A0A7Y7E962)
  AMP + diphosphate = 5-phospho-alpha-D-ribose 1-diphosphate + adenine [RHEA:16609]
